Organism: Xenopus tropicalis. Proteins placed by automatic annotation (unreviewed entries).

Sub-pathway: S-adenosylmethioninamine from S-adenosyl-L-methionine
Step 1 of 1: adenosylmethionine decarboxylase (EC 4.1.1.50). Genes: amd1 (B1H2L2)
  S-adenosyl-L-methionine + H(+) = S-adenosyl 3-(methylsulfanyl)propylamine + CO2 [RHEA:15981]

Not placed at a step:
Other members. Genes: amd1 (A0A8J0PJN2)

Pathway: S-adenosylmethioninamine biosynthesis (amine and polyamine biosynthesis) in Xenopus tropicalis.
